AMP biosynthesis via salvage pathway in Simplicispira suum

Class: Purine metabolism. Proteins placed by automatic annotation (unreviewed entries).

Sub-pathway: AMP from adenine
Step 1 of 1: adenine phosphoribosyltransferase (EC 2.4.2.7). Genes: apt (C6571_07565, A0A2S0MZP9)
  AMP + diphosphate = 5-phospho-alpha-D-ribose 1-diphosphate + adenine [RHEA:16609]
